Pathway: Lipoic acid metabolism - Amycolatopsis albispora
KEGG pathway aab00785
Organism: Amycolatopsis albispora (Prokaryotes > Bacteria > Actinomycetota > Amycolatopsis)
Genes are placed on KEGG's reference pathway by orthology. The organism may not use every step.
Class: Metabolism > Metabolism of cofactors and vitamins

## Pyruvate oxidation, pyruvate => acetyl-CoA (module M00307, complete in this genome)
1) Pyruvate + Thiamin diphosphate => 2-(alpha-Hydroxyethyl)thiamine diphosphate. Pyruvate + Thiamin diphosphate <=> 2-(alpha-Hydroxyethyl)thiamine diphosphate + CO2 (R00014, EC 1.2.4.1). Catalysed by pyruvate dehydrogenase E1 component: A4R43_18030.
2) 2-(alpha-Hydroxyethyl)thiamine diphosphate + Enzyme N6-(lipoyl)lysine <=> [Dihydrolipoyllysine-residue acetyltransferase] S-acetyldihydrolipoyllysine + Thiamin diphosphate (R03270, EC 1.2.4.1). Catalysed by pyruvate dehydrogenase E1 component: A4R43_18030.
3) [Dihydrolipoyllysine-residue acetyltransferase] S-acetyldihydrolipoyllysine => Acetyl-CoA + Enzyme N6-(dihydrolipoyl)lysine. Acetyl-CoA + Enzyme N6-(dihydrolipoyl)lysine <=> CoA + [Dihydrolipoyllysine-residue acetyltransferase] S-acetyldihydrolipoyllysine (R02569, EC 2.3.1.12). Catalysed by pyruvate dehydrogenase E2 component (dihydrolipoyllysine-residue acetyltransferase): A4R43_17825, A4R43_41765.
- Alternative to steps 1-3: Pyruvate => Acetyl-CoA. Pyruvate + CoA + NAD+ <=> Acetyl-CoA + CO2 + NADH + H+ (R00209, EC 1.2.1.104). Catalysed by pyruvate dehydrogenase E1 component: A4R43_18030; dihydrolipoyl dehydrogenase: A4R43_17820, A4R43_18940; pyruvate dehydrogenase E2 component (dihydrolipoyllysine-residue acetyltransferase): A4R43_17825, A4R43_41765.
4) Enzyme N6-(dihydrolipoyl)lysine <=> Enzyme N6-(lipoyl)lysine. Enzyme N6-(dihydrolipoyl)lysine + NAD+ <=> Enzyme N6-(lipoyl)lysine + NADH + H+ (R07618, EC 1.8.1.4). Catalysed by dihydrolipoyl dehydrogenase: A4R43_17820, A4R43_18940.

## Lipoic acid biosynthesis, plants and bacteria, octanoyl-ACP => dihydrolipoyl-E2/H (module M00881, complete in this genome)
1) Octanoyl-[acp] => [Lipoyl-carrier protein E2]-N6-octanoyl-L-lysine. Octanoyl-[acp] + Lipoyl-carrier protein E2 <=> [Lipoyl-carrier protein E2]-N6-octanoyl-L-lysine + Acyl-carrier protein (R12427, EC 2.3.1.181). Catalysed by lipoyl(octanoyl) transferase: A4R43_17860.
2) [Lipoyl-carrier protein E2]-N6-octanoyl-L-lysine => Enzyme N6-(dihydrolipoyl)lysine. [Lipoyl-carrier protein E2]-N6-octanoyl-L-lysine + [Fe-S] cluster scaffold protein carrying a [4Fe-4S]2+ cluster + 2 S-Adenosyl-L-methionine + 2 Reduced [2Fe-2S] ferredoxin + 8 H+ <=> Enzyme N6-(dihydrolipoyl)lysine + [Fe-S] cluster scaffold protein + 2 Hydrogen sulfide + 4 Fe2+ + 2 L-Methionine + 2 5'-Deoxyadenosine + 2 Oxidized [2Fe-2S] ferredoxin (R12423, EC 2.8.1.8). Catalysed by lipoyl synthase: A4R43_17885, A4R43_19140.
3) From the substrate of step 1: Octanoyl-[acp] => [Glycine cleavage system H]-N6-octanoyl-L-lysine. Octanoyl-[acp] + Glycine cleavage system H <=> [Glycine cleavage system H]-N6-octanoyl-L-lysine + Acyl-carrier protein (R12428, EC 2.3.1.181). Catalysed by lipoyl(octanoyl) transferase: A4R43_17860.
4) [Glycine cleavage system H]-N6-octanoyl-L-lysine => Dihydrolipoylprotein. [Glycine cleavage system H]-N6-octanoyl-L-lysine + [Fe-S] cluster scaffold protein carrying a [4Fe-4S]2+ cluster + 2 S-Adenosyl-L-methionine + 2 Reduced [2Fe-2S] ferredoxin + 8 H+ <=> Dihydrolipoylprotein + [Fe-S] cluster scaffold protein + 2 Hydrogen sulfide + 4 Fe2+ + 2 L-Methionine + 2 5'-Deoxyadenosine + 2 Oxidized [2Fe-2S] ferredoxin (R12424, EC 2.8.1.8). Catalysed by lipoyl synthase: A4R43_17885, A4R43_19140.

## Glycine cleavage system (module M00621, complete in this genome)
1) Glycine + Lipoylprotein <=> [Protein]-S8-aminomethyldihydrolipoyllysine + CO2 (R03425, EC 1.4.4.2). Catalysed by glycine cleavage system P protein (glycine dehydrogenase): A4R43_19160.
2) [Protein]-S8-aminomethyldihydrolipoyllysine + Tetrahydrofolate <=> Dihydrolipoylprotein + 5,10-Methylenetetrahydrofolate + Ammonia (R04125, EC 2.1.2.10). Catalysed by glycine cleavage system T protein (aminomethyltransferase): A4R43_19155.
3) Dihydrolipoylprotein <=> Lipoylprotein. Dihydrolipoylprotein + NAD+ <=> Lipoylprotein + NADH + H+ (R03815, EC 1.8.1.4). Catalysed by dihydrolipoyl dehydrogenase: A4R43_17820, A4R43_18940.
4) From the substrate of step 2: Glycine + Tetrahydrofolate => Ammonia + 5,10-Methylenetetrahydrofolate. Glycine + Tetrahydrofolate + NAD+ <=> 5,10-Methylenetetrahydrofolate + Ammonia + CO2 + NADH + H+ (R01221, EC 1.4.1.27). Catalysed by glycine cleavage system P protein (glycine dehydrogenase): A4R43_19160; dihydrolipoyl dehydrogenase: A4R43_17820, A4R43_18940; glycine cleavage system T protein (aminomethyltransferase): A4R43_19155; glycine cleavage system H protein: A4R43_11260, A4R43_19150.

## Further reactions
- Links Enzyme N6-(dihydrolipoyl)lysine + 2-Methylpropanoyl-CoA and [Dihydrolipoyllysine-residue (2-methylpropanoyl)transferase] S-(2-methylpropanoyl)dihydrolipoyllysine. 2-Methylpropanoyl-CoA + Enzyme N6-(dihydrolipoyl)lysine <=> CoA + [Dihydrolipoyllysine-residue (2-methylpropanoyl)transferase] S-(2-methylpropanoyl)dihydrolipoyllysine (R02662, EC 2.3.1.168). Catalysed by 2-oxoisovalerate dehydrogenase E2 component (dihydrolipoyl transacylase): A4R43_31140, A4R43_41645.
- Links Enzyme N6-(dihydrolipoyl)lysine + (S)-2-Methylbutanoyl-CoA and [Dihydrolipoyllysine-residue (2-methylpropanoyl)transferase] S-(2-methylbutanoyl)dihydrolipoyllysine. (S)-2-Methylbutanoyl-CoA + Enzyme N6-(dihydrolipoyl)lysine <=> CoA + [Dihydrolipoyllysine-residue (2-methylpropanoyl)transferase] S-(2-methylbutanoyl)dihydrolipoyllysine (R03174, EC 2.3.1.168). Catalysed by 2-oxoisovalerate dehydrogenase E2 component (dihydrolipoyl transacylase): A4R43_31140, A4R43_41645.
- Links Enzyme N6-(dihydrolipoyl)lysine + 3-Methylbutanoyl-CoA and [Dihydrolipoyllysine-residue (2-methylpropanoyl)transferase] S-(3-methylbutanoyl)dihydrolipoyllysine. 3-Methylbutanoyl-CoA + Enzyme N6-(dihydrolipoyl)lysine <=> CoA + [Dihydrolipoyllysine-residue (2-methylpropanoyl)transferase] S-(3-methylbutanoyl)dihydrolipoyllysine (R04097, EC 2.3.1.168). Catalysed by 2-oxoisovalerate dehydrogenase E2 component (dihydrolipoyl transacylase): A4R43_31140, A4R43_41645.
- 2-Oxoglutarate + Thiamin diphosphate => 3-Carboxy-1-hydroxypropyl-ThPP. 2-Oxoglutarate + Thiamin diphosphate <=> 3-Carboxy-1-hydroxypropyl-ThPP + CO2 (R00621, EC 1.2.4.2). Catalysed by multifunctional 2-oxoglutarate metabolism enzyme: kgd (A4R43_23050).
- 3-Carboxy-1-hydroxypropyl-ThPP + Enzyme N6-(lipoyl)lysine <=> [Dihydrolipoyllysine-residue succinyltransferase] S-succinyldihydrolipoyllysine + Thiamin diphosphate (R03316, EC 1.2.4.2). Catalysed by multifunctional 2-oxoglutarate metabolism enzyme: kgd.
- Links Thiamin diphosphate + 3-Methyl-2-oxobutanoic acid and 2-Methyl-1-hydroxypropyl-ThPP. 3-Methyl-2-oxobutanoic acid + Thiamin diphosphate <=> 2-Methyl-1-hydroxypropyl-ThPP + CO2 (R07599, EC 1.2.4.4). Catalysed by 2-oxoisovalerate dehydrogenase E1 component subunit alpha: A4R43_31150, A4R43_41635; 2-oxoisovalerate dehydrogenase E1 component subunit beta: A4R43_31145, A4R43_41640.
- Links 2-Methyl-1-hydroxypropyl-ThPP + Enzyme N6-(lipoyl)lysine and Thiamin diphosphate + [Dihydrolipoyllysine-residue (2-methylpropanoyl)transferase] S-(2-methylpropanoyl)dihydrolipoyllysine. 2-Methyl-1-hydroxypropyl-ThPP + Enzyme N6-(lipoyl)lysine <=> [Dihydrolipoyllysine-residue (2-methylpropanoyl)transferase] S-(2-methylpropanoyl)dihydrolipoyllysine + Thiamin diphosphate (R07600, EC 1.2.4.4). Catalysed by 2-oxoisovalerate dehydrogenase E1 component subunit alpha: A4R43_31150, A4R43_41635; 2-oxoisovalerate dehydrogenase E1 component subunit beta: A4R43_31145, A4R43_41640.
- Links Thiamin diphosphate + 4-Methyl-2-oxopentanoate and 3-Methyl-1-hydroxybutyl-ThPP. 4-Methyl-2-oxopentanoate + Thiamin diphosphate <=> 3-Methyl-1-hydroxybutyl-ThPP + CO2 (R07601, EC 1.2.4.4). Catalysed by 2-oxoisovalerate dehydrogenase E1 component subunit alpha: A4R43_31150, A4R43_41635; 2-oxoisovalerate dehydrogenase E1 component subunit beta: A4R43_31145, A4R43_41640.
- Links 3-Methyl-1-hydroxybutyl-ThPP + Enzyme N6-(lipoyl)lysine and Thiamin diphosphate + [Dihydrolipoyllysine-residue (2-methylpropanoyl)transferase] S-(3-methylbutanoyl)dihydrolipoyllysine. 3-Methyl-1-hydroxybutyl-ThPP + Enzyme N6-(lipoyl)lysine <=> [Dihydrolipoyllysine-residue (2-methylpropanoyl)transferase] S-(3-methylbutanoyl)dihydrolipoyllysine + Thiamin diphosphate (R07602, EC 1.2.4.4). Catalysed by 2-oxoisovalerate dehydrogenase E1 component subunit alpha: A4R43_31150, A4R43_41635; 2-oxoisovalerate dehydrogenase E1 component subunit beta: A4R43_31145, A4R43_41640.
- Links Thiamin diphosphate + (S)-3-Methyl-2-oxopentanoic acid and 2-Methyl-1-hydroxybutyl-ThPP. (S)-3-Methyl-2-oxopentanoic acid + Thiamin diphosphate <=> 2-Methyl-1-hydroxybutyl-ThPP + CO2 (R07603, EC 1.2.4.4). Catalysed by 2-oxoisovalerate dehydrogenase E1 component subunit alpha: A4R43_31150, A4R43_41635; 2-oxoisovalerate dehydrogenase E1 component subunit beta: A4R43_31145, A4R43_41640.
- Links 2-Methyl-1-hydroxybutyl-ThPP + Enzyme N6-(lipoyl)lysine and Thiamin diphosphate + [Dihydrolipoyllysine-residue (2-methylpropanoyl)transferase] S-(2-methylbutanoyl)dihydrolipoyllysine. 2-Methyl-1-hydroxybutyl-ThPP + Enzyme N6-(lipoyl)lysine <=> [Dihydrolipoyllysine-residue (2-methylpropanoyl)transferase] S-(2-methylbutanoyl)dihydrolipoyllysine + Thiamin diphosphate (R07604, EC 1.2.4.4). Catalysed by 2-oxoisovalerate dehydrogenase E1 component subunit alpha: A4R43_31150, A4R43_41635; 2-oxoisovalerate dehydrogenase E1 component subunit beta: A4R43_31145, A4R43_41640.
- [Dihydrolipoyllysine-residue succinyltransferase] S-succinyldihydrolipoyllysine => Succinyl-CoA + Enzyme N6-(dihydrolipoyl)lysine. Succinyl-CoA + Enzyme N6-(dihydrolipoyl)lysine <=> CoA + [Dihydrolipoyllysine-residue succinyltransferase] S-succinyldihydrolipoyllysine (R02570, EC 2.3.1.61). Catalysed by multifunctional 2-oxoglutarate metabolism enzyme: kgd.

## Modules complete in this genome
- Glycine cleavage system (M00621)
- Pyruvate oxidation, pyruvate => acetyl-CoA (M00307)
- Lipoic acid biosynthesis, plants and bacteria, octanoyl-ACP => dihydrolipoyl-E2/H (M00881)
